EMBL GEMs Celeribacter indicus P73: Transport, Outer Membrane
Organism: Celeribacter indicus P73
23 reactions and 6 genes.
The model file names no subsystems; reactions are grouped by the subsystem or pathway that their identifiers have in BiGG, VMH, KEGG or MetaCyc, so a group may be only a fragment of its pathway.

- 2-Dehydro-D-gluconate [extracellular space] <-> 2-Dehydro-D-gluconate [periplasm]. Ketogluconate transport via diffusion  extracellular to periplasm, no gene assigned.
- 3,4-Dihydroxy-trans-cinnamate [extracellular space] <-> 3,4-Dihydroxy-trans-cinnamate [periplasm]. DHCINM transport via diffusion  extracellular to periplasm, no gene assigned.
- 3-Methylbutanoic acid [extracellular space] <-> 3-Methylbutanoic acid [periplasm]. 3-methylbutanoic acid transport via diffusion (extracellular to periplasm), encoded by WP_043868355.1 or WP_043868907.1.
- 4-Hydroxybenzaldehyde [extracellular space] <-> 4-Hydroxybenzaldehyde [periplasm]. 4-hydroxybenzaldehyde transport via diffusion (extracellular to periplasm), encoded by WP_043868355.1 or WP_043868907.1.
- Arsenate [extracellular space] <-> Arsenate [periplasm]. Arsenate transporter (extracellular to periplasm), encoded by WP_043868355.1 or WP_043868907.1.
- Benzoate [extracellular space] <-> Benzoate [periplasm]. Benzoate transport via diffusion (extracellular to periplasm), encoded by WP_043868355.1 or WP_043868907.1.
- Coniferol [extracellular space] <-> Coniferol [periplasm]. Conyferyl alcohol transport via diffusion  extracellular to periplasm, no gene assigned.
- Chromate [extracellular space] <-> Chromate [periplasm]. Cromate transport via diffusion (extracellular to periplasm), encoded by WP_043868355.1 or WP_043868907.1.
- Dodecanoate (n-C12:0) [extracellular space] -> Dodecanoate (n-C12:0) [periplasm]. Fatty acid (dodecanoate) transport via facilitated irreversible diffusion (extracellular to periplasm), encoded by WP_043868066.1.
- Guanine [extracellular space] <-> Guanine [periplasm]. Guanine transport via diffusion (extracellular to periplasm), encoded by WP_043868355.1 or WP_043868907.1.
- Hexadecanoate (n-C16:0) [extracellular space] -> Hexadecanoate (n-C16:0) [periplasm]. Hexadecanoate transport via facilitated irreversible diffusion (extracellular to periplasm), encoded by WP_043868066.1.
- Hexadecenoate (n-C16:1) [extracellular space] -> Hexadecenoate (n-C16:1) [periplasm]. Hexadecenoate transport via facilitated irreversible diffusion (extracellular to periplasm), encoded by WP_043868066.1.
- KDO(2)-lipid IV(A) [periplasm] -> KDO(2)-lipid IV(A) [extracellular space]. KDO(2)-lipid IV A transport via vector (periplasm to extracellular), no gene assigned.
- Octadecanoate (n-C18:0) [extracellular space] -> Octadecanoate (n-C18:0) [periplasm]. Octadecanoate transport via facilitated irreversible diffusion (extracellular to periplasm), encoded by WP_043868066.1.
- Octadecenoate (n-C18:1) [extracellular space] -> Octadecenoate (n-C18:1) [periplasm]. Octadecenoate (n-C18:1) transport via facilitated irreversible diffusion (extracellular to periplasm), encoded by WP_043868066.1.
- Oxalate [extracellular space] <-> Oxalate [periplasm]. Oxalate:Formate antiporter (extracellular to periplasm), encoded by WP_043868355.1 or WP_043868907.1.
- Toluene [extracellular space] <-> Toluene [periplasm]. Toluene  outer membrane porin transport, encoded by WP_043868355.1 or WP_043868907.1.
- Tetradecanoate (n-C14:0) [extracellular space] -> Tetradecanoate (n-C14:0) [periplasm]. Tetradecanoate transport via facilitated irreversible diffusion (extracellular to periplasm), encoded by WP_043868066.1.
- Tetradecenoate (n-C14:1) [extracellular space] -> Tetradecenoate (n-C14:1) [periplasm]. Tetradecenoate transport via facilitated irreversible diffusion (extracellular to periplasm), encoded by WP_043868066.1.
- Novobiocin [extracellular space] <-> Novobiocin [periplasm]. Novobiocin transport via diffusion (extracellular to periplasm), spontaneous (no gene).
- H+ [periplasm] + Novobiocin [periplasm] -> H+ [cytosol] + Novobiocin [extracellular space]. Novobiocin transport via TolC system, encoded by WP_043868946.1 and WP_043870259.1 and WP_052453325.1.
- Rifampin [extracellular space] <-> Rifampin [periplasm]. Rifampin transport via diffusion (extracellular to periplasm), spontaneous (no gene).
- H+ [periplasm] + Rifampin [periplasm] -> H+ [cytosol] + Rifampin [extracellular space]. Rifampin transport via TolC system, encoded by WP_043868946.1 and WP_043870259.1 and WP_052453325.1.

Genes: WP_043868355.1, WP_043868907.1, WP_043868066.1, WP_043868946.1, WP_043870259.1, WP_052453325.1